Organism: Smittium simulii. Proteins placed by automatic annotation (unreviewed entries).

Sub-pathway: protoheme from protoporphyrin-IX
Step 1 of 1: protoporphyrin ferrochelatase (EC 4.98.1.1). Genes: BB561_001679 (A0A2T9YTL4)
  heme b + 2 H(+) = protoporphyrin IX + Fe(2+) [RHEA:22584]

Pathway: protoheme biosynthesis (porphyrin-containing compound metabolism) in Smittium simulii.
